Gut microbiome atlas model msp_1985: Terpenoid backbone biosynthesis
Organism: unclassified Ruminococcus (metagenomic species pangenome msp_1985)
16 reactions.
The model file names no subsystems; reactions are grouped by the subsystem or pathway that their identifiers have in BiGG, VMH, KEGG or MetaCyc, so a group may be only a fragment of its pathway.

- 2 NAD + CoA + Mevalonic acid <=> 2 NADH + 2 H+ + HMG-CoA in the cytosol. (R)-Mevalonate:NAD+ oxidoreductase (CoA-acetylating) (EC 1.1.1.88), no gene assigned.
- ATP + 5-phosphomevalonate <=> ADP + 5-diphosphomevalonate in the cytosol. ATP:(R)-5-phosphomevalonate phosphotransferase (EC 2.7.4.2), no gene assigned.
- ATP + 5-diphosphomevalonate => ADP + Phosphate + CO2 + Isopentenyldiphosphate in the cytosol. ATP:(R)-5-diphosphomevalonate carboxy-lyase (dehydrating) (EC 4.1.1.33), no gene assigned.
- Isopentenyldiphosphate <=> DMAPP in the cytosol. Isopentenyl-diphosphate delta3-delta2-isomerase (EC 5.3.3.2), no gene assigned.
- Isopentenyldiphosphate + DMAPP => PPi + Geranyldiphosphate in the cytosol. Dimethylallyl-diphosphate:isopentenyl-diphosphate (EC 2.5.1.1, 2.5.1.10, 2.5.1.29), no gene assigned.
- Isopentenyldiphosphate + Geranyldiphosphate => PPi + Farnesyldiphosphate in the cytosol. Geranyl-diphosphate:isopentenyl-diphosphate geranyltrans-transferase (EC 2.5.1.1, 2.5.1.10, 2.5.1.29), no gene assigned.
- Isopentenyldiphosphate + Farnesyldiphosphate => PPi + Geranylgeranyl diphosphate in the cytosol. trans,trans-Farnesyl-diphosphate:isopentenyl-diphosphate (EC 2.5.1.29), no gene assigned.
- 7 Isopentenyldiphosphate + Farnesyldiphosphate => 7 PPi + all trans Decaprenyl diphosphate in the cytosol. decaprenyl synthase (EC 2.5.1.91), no gene assigned.
- 7 Isopentenyldiphosphate + trans,trans,cis-Geranylgeranyl diphosphate => 7 PPi + Bactoprenyl diphosphate in the cytosol. di-trans,poly-cis-Decaprenyl-diphosphate:isopentenyl-diphosphate (EC 2.5.1.31), no gene assigned.
- CTP + 2-C-methyl-D-erythritol4-phosphate <=> PPi + 4--cytidine5-diphospho-2-C-methyl-D-erythritol in the cytosol. CTP: 2-C-Methyl-D-erythritol 4-phosphate cytidylyltransferase (EC 2.7.7.60), no gene assigned.
- ATP + 4--cytidine5-diphospho-2-C-methyl-D-erythritol <=> ADP + 2-phospho-4--cytidine5-diphospho-2-C-methyl-D-erythritol in the cytosol. ATP: 4-(Cytidine 5'-diphospho)-2-C-methyl-D-erythritol (EC 2.7.1.148), no gene assigned.
- CMP + 2-C-methyl-D-erythritol2-4-cyclodiphosphate => 2-phospho-4--cytidine5-diphospho-2-C-methyl-D-erythritol in the cytosol. 2-Phospho-4-(cytidine 5'-diphospho)-2-C-methyl-D-erythritol (EC 4.6.1.12), no gene assigned.
- NADP + 2-C-methyl-D-erythritol4-phosphate <=> NADPH + H+ + 1-deoxy-D-xylulose5-phosphate in the cytosol. 1-Deoxy-D-xylulose-5-phosphate isomeroreductase (EC 1.1.1.267), no gene assigned.
- 2-C-methyl-D-erythritol2-4-cyclodiphosphate + 2 Reducedferredoxin <=> H2O + 1-Hydroxy-2-methyl-2-butenyl 4-diphosphate + 2 Oxidizedferredoxin in the cytosol. (E)-4-hydroxy-3-methylbut-2-en-1-yl-diphosphate:oxidized ferredoxinoxidoreductase (hydrating) (EC 1.17.7.1), no gene assigned.
- NADPH + H+ + 1-Hydroxy-2-methyl-2-butenyl 4-diphosphate => H2O + NADP + Isopentenyldiphosphate in the cytosol. isopentenyl-diphosphate:NAD(P)+ oxidoreductase (EC 1.17.1.2), no gene assigned.
- NADH + H+ + 1-Hydroxy-2-methyl-2-butenyl 4-diphosphate => H2O + NAD + DMAPP in the cytosol. 1-hydroxy-2-methyl-2-(E)-butenyl 4-diphosphate reductase (dmpp) (EC 1.17.1.2), no gene assigned.